IMP biosynthesis via de novo pathway in Candidatus Nitrosacidicoccus tergens

Class: Purine metabolism. Proteins placed by automatic annotation (unreviewed entries).

Sub-pathway: IMP from 5-formamido-1-(5-phospho-D-ribosyl)imidazole-4-carboxamide
Step 1 of 1: IMP cyclohydrolase (EC 3.5.4.10); phosphoribosylaminoimidazolecarboxamide formyltransferase (EC 2.1.2.3). Genes: purH (NSCAC_1552, A0A7G1QBR2)
  IMP + H2O = 5-formamido-1-(5-phospho-D-ribosyl)imidazole-4-carboxamide [RHEA:18445]
  (6R)-10-formyltetrahydrofolate + 5-amino-1-(5-phospho-beta-D-ribosyl)imidazole-4-carboxamide = 5-formamido-1-(5-phospho-D-ribosyl)imidazole-4-carboxamide + (6S)-5,6,7,8-tetrahydrofolate [RHEA:22192]

Sub-pathway: N(1)-(5-phospho-D-ribosyl)glycinamide from 5-phospho-alpha-D-ribose 1-diphosphate
Step 1 of 2: amidophosphoribosyltransferase (EC 2.4.2.14). Genes: purF (NSCAC_0921, A0A7G1Q9N9)
  5-phospho-beta-D-ribosylamine + L-glutamate + diphosphate = 5-phospho-alpha-D-ribose 1-diphosphate + L-glutamine + H2O [RHEA:14905]
Step 2 of 2: phosphoribosylamine--glycine ligase (EC 6.3.4.13). Genes: purD (NSCAC_0196, A0A7G1Q7G5)
  5-phospho-beta-D-ribosylamine + glycine + ATP = N(1)-(5-phospho-beta-D-ribosyl)glycinamide + ADP + phosphate + H(+) [RHEA:17453]

Sub-pathway: N(2)-formyl-N(1)-(5-phospho-D-ribosyl)glycinamide from N(1)-(5-phospho-D-ribosyl)glycinamide (10-formyl THF route)
Step 1 of 1: phosphoribosylglycinamide formyltransferase 1 (EC 2.1.2.2). Genes: purN (NSCAC_1197, A0A7G1QA83)
  N(1)-(5-phospho-beta-D-ribosyl)glycinamide + (6R)-10-formyltetrahydrofolate = N(2)-formyl-N(1)-(5-phospho-beta-D-ribosyl)glycinamide + (6S)-5,6,7,8-tetrahydrofolate + H(+) [RHEA:15053]

Sub-pathway: 5-amino-1-(5-phospho-D-ribosyl)imidazole from N(2)-formyl-N(1)-(5-phospho-D-ribosyl)glycinamide
Step 1 of 2: phosphoribosylformylglycinamidine synthase (EC 6.3.5.3). Genes: purL (NSCAC_0741, A0A7G1Q9F0)
  N(2)-formyl-N(1)-(5-phospho-beta-D-ribosyl)glycinamide + L-glutamine + ATP + H2O = 2-formamido-N(1)-(5-O-phospho-beta-D-ribosyl)acetamidine + L-glutamate + ADP + phosphate + H(+) [RHEA:17129]
Step 2 of 2: phosphoribosylformylglycinamidine cyclo-ligase (EC 6.3.3.1). Genes: purM (NSCAC_1196, A0A7G1QA87)
  2-formamido-N(1)-(5-O-phospho-beta-D-ribosyl)acetamidine + ATP = 5-amino-1-(5-phospho-beta-D-ribosyl)imidazole + ADP + phosphate + H(+) [RHEA:23032]

Sub-pathway: 5-amino-1-(5-phospho-D-ribosyl)imidazole-4-carboxylate from 5-amino-1-(5-phospho-D-ribosyl)imidazole (N5-CAIR route)
Step 2 of 2: 5-(carboxyamino)imidazole ribonucleotide mutase (EC 5.4.99.18). Genes: purE (NSCAC_1594, A0A7G1QBB4)
  5-carboxyamino-1-(5-phospho-D-ribosyl)imidazole + H(+) = 5-amino-1-(5-phospho-D-ribosyl)imidazole-4-carboxylate [RHEA:13193]

Sub-pathway: 5-amino-1-(5-phospho-D-ribosyl)imidazole-4-carboxamide from 5-amino-1-(5-phospho-D-ribosyl)imidazole-4-carboxylate
Step 1 of 2: phosphoribosylaminoimidazolesuccinocarboxamide synthase (EC 6.3.2.6). Genes: purC (NSCAC_1290, A0A7G1QB01)
  5-amino-1-(5-phospho-D-ribosyl)imidazole-4-carboxylate + L-aspartate + ATP = (2S)-2-[5-amino-1-(5-phospho-beta-D-ribosyl)imidazole-4-carboxamido]succinate + ADP + phosphate + 2 H(+) [RHEA:22628]
Step 2 of 2: adenylosuccinate lyase (EC 4.3.2.2). Genes: purB (NSCAC_0584, A0A7G1Q8U0)
  N(6)-(1,2-dicarboxyethyl)-AMP = fumarate + AMP [RHEA:16853]
  (2S)-2-[5-amino-1-(5-phospho-beta-D-ribosyl)imidazole-4-carboxamido]succinate = 5-amino-1-(5-phospho-beta-D-ribosyl)imidazole-4-carboxamide + fumarate [RHEA:23920]
